Arginine and proline metabolism in Butyricimonas sp. Marseille-P3923 (metagenomic species pangenome msp_0088)
Subsystem of Gut microbiome atlas model msp_0088, a genome-scale metabolic model of Butyricimonas sp. Marseille-P3923 (metagenomic species pangenome msp_0088). It holds 21 reactions.
The model file names no subsystems; reactions are grouped by the subsystem or pathway that their identifiers have in BiGG, VMH, KEGG or MetaCyc, so a group may be only a fragment of its pathway.

1. L-Arginine amidinohydrolase, EC 3.5.3.1
   H2O + L-Arginine → Ornithine + Urea  (cytosol)

2. L-Ornithine:2-oxo-acid aminotransferase, EC 2.6.1.13
   2-Oxoglutarate + Ornithine ⇌ L-Glutamate + L-Glutamate5-semialdehyde  (cytosol)

3. N2-Acetyl-L-ornithine:2-oxoglutarate aminotransferase, EC 2.6.1.11
   2-Oxoglutarate + N-Acetylornithine ⇌ L-Glutamate + 2-Acetamido-5-oxopentanoate  (cytosol)

4. N-Acetyl-L-glutamate-5-semialdehyde:NADP+ 5-oxidoreductase, EC 1.2.1.38
   NADP + Phosphate + 2-Acetamido-5-oxopentanoate ⇌ NADPH + n-acetylglutamyl-phosphate  (cytosol)

5. ATP:N-acetyl-L-glutamate 5-phosphotransferase, EC 2.7.2.8
   ATP + H+ + N-Acetyl-L-glutamate ⇌ ADP + n-acetylglutamyl-phosphate  (cytosol)

6. L-Glutamate 5-semialdehyde:NAD+ oxidoreductase, EC 1.5.1.12
   H2O + NAD + L-Glutamate5-semialdehyde → NADH + L-Glutamate + 2 H+  (cytosol)

7. Carbamoyl-phosphate:L-ornithine carbamoyltransferase, EC 2.1.3.3
   Ornithine + Carbamoylphosphate → Phosphate + 2 H+ + Citrulline  (cytosol)

8. L-Arginine iminohydrolase, EC 3.5.3.6
   H2O + L-Arginine → NH3 + Citrulline  (cytosol)

9. L-Arginine carboxy-lyase, EC 4.1.1.19
   L-Arginine + H+ → CO2 + Agmatine  (cytosol)

10. Agmatine amidinohydrolase, EC 3.5.3.11
   H2O + Agmatine → Urea + Putrescine  (cytosol)

11. Acetyl-CoA:alkane-alpha,omega-diamine N-acetyltransferase, EC 2.3.1.57
   Acetyl-CoA + Putrescine → CoA + H+ + N-Acetylputrescine  (cytosol)

12. Agmatine iminohydrolase, EC 3.5.3.12
   H2O + Agmatine → NH3 + N-Carbamoylputrescine  (cytosol)

13. N-Carbamoylputrescine amidohydrolase, EC 3.5.1.53
   H2O + 2 H+ + N-Carbamoylputrescine → CO2 + NH3 + Putrescine  (cytosol)

14. N2-Acetyl-L-ornithine amidohydrolase, EC 3.5.1.14, 3.5.1.16
   H2O + N-Acetylornithine → Acetate + Ornithine  (cytosol)

15. 4-Aminobutyraldehyde:NAD+ oxidoreductase, EC 1.2.1.3
   H2O + NADP + 4-Aminobutanal → NADPH + 2 H+ + GABA  (cytosol)

16. alpha-Aminobutyryl histidine hydrolase, EC 3.4.13.3
   H2O + Homocarnosine ⇌ L-Histidine + GABA  (cytosol)

17. 4-aminobutanal:NAD+ 1-oxidoreductase, EC 1.2.1.19, 1.2.1.3
   H2O + NAD + 4-Aminobutanal → NADH + 2 H+ + GABA  (cytosol)

18. N4-Acetylaminobutanal:NAD+ oxidoreductase, EC 1.2.1.3
   H2O + NAD + N4-Acetylaminobutanal → NADH + 2 H+ + 4-Acetamidobutanoate  (cytosol)

19. L-erythro-4-Hydroxyglutamate:NAD+ oxidoreductase, EC 1.5.1.12, 1.5.99.8
   H2O + NAD + L-4-Hydroxyglutamatesemialdehyde → NADH + 2 H+ + 4-Hydroxy-L-glutamate  (cytosol)

20. L-1-Pyrroline-3-hydroxy-5-carboxylate:NAD+ oxidoreductase, EC 1.5.1.12
   NADH + H+ + 4-Hydroxy-L-glutamate → 2 H2O + NAD + 3-Hydroxy-L-1-pyrroline-5-carboxylate  (cytosol)

21. L-1-Pyrroline-3-hydroxy-5-carboxylate:NADP+ oxidoreductase, EC 1.5.1.12
   NADPH + H+ + 4-Hydroxy-L-glutamate → 2 H2O + NADP + 3-Hydroxy-L-1-pyrroline-5-carboxylate  (cytosol)